# beta-Lactam resistance - Pseudomonas germanica
KEGG pathway pgf01501
Organism: Pseudomonas germanica (Prokaryotes > Bacteria > other Gammaproteobacteria > Pseudomonas)
Derived from the reference map by orthology, which does not show that the pathway is active here.
Only part of this genome's gene assignments is listed here.
Class: Human Diseases > Drug resistance: antimicrobial

[Interactions and regulation (reference wiring, genes placed by orthology)]
  J0G10_24325 [oprD] activates beta-Lactam antibiotics.
  beta-Lactam antibiotics inhibits mrdA and the complex of J0G10_24700 [acrB] + J0G10_24695 [acrA] + J0G10_03530 [tolC]/J0G10_10670 [oprM].
  J0G10_19885 [ampC] inhibits beta-Lactam antibiotics.

[Genes]
  nagZ (J0G10_20810): beta-N-acetylhexosaminidase [K01207; EC 3.2.1.52]
  J0G10_19885: beta-lactamase [K01467; EC 3.5.2.6]
  J0G10_24695: efflux RND transporter periplasmic adaptor subunit [K03585]
  mrdA (J0G10_20950): penicillin-binding protein 2 [K05515; EC 3.4.16.4]
  mrdA (J0G10_27160): penicillin-binding protein 2 [K05515; EC 3.4.16.4]
  J0G10_03530: TolC family outer membrane protein [K12340]
  J0G10_24325: OprD family porin [K18093; EC 3.4.21.-]
  J0G10_24700: multidrug efflux RND transporter permease subunit [K18138]
  J0G10_10670: efflux transporter outer membrane subunit [K18139]
